# Nicotinate and nicotinamide metabolism - Hoylesella buccalis
KEGG pathway pbuc00760
Organism: Hoylesella buccalis (Prokaryotes > Bacteria > Bacteroidota > Hoylesella)
Derived from the reference map by orthology, which does not show that the pathway is active here.
Class: Metabolism > Metabolism of cofactors and vitamins

NAD biosynthesis, aspartate => quinolinate => NAD (module M00115, complete in this genome)
(1) L-Aspartate => Iminoaspartate. L-Aspartate + Oxygen <=> Iminoaspartate + Hydrogen peroxide (R00481, EC 1.4.3.16). Catalysed by L-aspartate oxidase: nadB (LK429_04810).
(2) Iminoaspartate => Quinolinate. Quinolinate + 2 H2O + Orthophosphate <=> Iminoaspartate + Glycerone phosphate (R04292, EC 2.5.1.72). Catalysed by quinolinate synthase: nadA (LK429_04805).
(3) Quinolinate => Nicotinate D-ribonucleotide. Nicotinate D-ribonucleotide + Diphosphate + CO2 <=> Quinolinate + 5-Phospho-alpha-D-ribose 1-diphosphate (R03348, EC 2.4.2.19). Catalysed by nicotinate-nucleotide pyrophosphorylase (carboxylating): nadC (LK429_04800).
(4) Nicotinate D-ribonucleotide <=> Deamino-NAD+. ATP + Nicotinate D-ribonucleotide <=> Diphosphate + Deamino-NAD+ (R03005, EC 2.7.7.18). Catalysed by nicotinate-nucleotide adenylyltransferase: LK429_03295.
(5) Deamino-NAD+ => NAD+. ATP + Deamino-NAD+ + L-Glutamine + H2O <=> AMP + Diphosphate + NAD+ + L-Glutamate (R00257, EC 6.3.5.1). Catalysed by NAD+ synthase (glutamine-hydrolysing): LK429_10825.

Further reactions
  Nicotinate D-ribonucleotide => Nicotinate D-ribonucleoside. Nicotinate D-ribonucleotide + H2O <=> Nicotinate D-ribonucleoside + Orthophosphate (R03346, EC 3.1.3.5). Catalysed by 5'-nucleotidase: LK429_07685; 5'/3'-nucleotidase: surE (LK429_01985).
  Nicotinate D-ribonucleoside <=> Nicotinate. Nicotinate D-ribonucleoside + Orthophosphate <=> Nicotinate + alpha-D-Ribose 1-phosphate + H+ (R02295, EC 2.4.2.1). Catalysed by purine-nucleoside phosphorylase: LK429_11725.
  Deamino-NAD+ => Nicotinate D-ribonucleotide. Deamino-NAD+ + H2O <=> AMP + Nicotinate D-ribonucleotide (R03004, EC 3.6.1.22). Catalysed by NAD+ diphosphatase: nudC (LK429_12065).
  NAD+ => Nicotinamide D-ribonucleotide. NAD+ + H2O <=> AMP + Nicotinamide D-ribonucleotide (R00103, EC 3.6.1.22). Catalysed by NAD+ diphosphatase: nudC.
  Nicotinamide D-ribonucleotide <=> NAD+. ATP + Nicotinamide D-ribonucleotide <=> Diphosphate + NAD+ (R00137, EC 2.7.7.18). Catalysed by nicotinate-nucleotide adenylyltransferase: LK429_03295.
  NAD+ => NADP+. ATP + NAD+ <=> ADP + NADP+ (R00104, EC 2.7.1.23). Catalysed by NAD+ kinase: LK429_03110.
  NAD+ => Nicotinamide. NAD+ + Histone N6-acetyl-L-lysine + H2O <=> Nicotinamide + Histone-L-lysine + O-Acetyl-ADP-ribose + H+ (R10633, EC 2.3.1.286). Catalysed by NAD-dependent protein deacetylase/lipoamidase: LK429_03440.
  NAD+ => Nicotinamide. NAD+ + Protein N6-acetyl-L-lysine + H2O <=> Nicotinamide + Protein lysine + O-Acetyl-ADP-ribose + H+ (R10634, EC 2.3.1.286). Catalysed by NAD-dependent protein deacetylase/lipoamidase: LK429_03440.
  Nicotinamide D-ribonucleotide => Nicotinamide-beta-riboside. Nicotinamide D-ribonucleotide + H2O <=> Nicotinamide-beta-riboside + Orthophosphate (R02323, EC 3.1.3.5). Catalysed by 5'-nucleotidase: LK429_07685; 5'/3'-nucleotidase: surE.
  Nicotinamide-beta-riboside <=> Nicotinamide. Nicotinamide-beta-riboside + Orthophosphate <=> Nicotinamide + alpha-D-Ribose 1-phosphate (R02294, EC 2.4.2.1). Catalysed by purine-nucleoside phosphorylase: LK429_11725.

Modules complete in this genome
  NAD biosynthesis, aspartate => quinolinate => NAD (M00115)
